Organism: Streptomyces violaceusniger. Proteins placed by automatic annotation (unreviewed entries).

Other members. Genes: SVIO_058470 (A0A4D4L492)

Pathway: xylan degradation (glycan degradation) in Streptomyces violaceusniger.
